# Methane metabolism - Lysinibacillus agricola
KEGG pathway lagr00680
Organism: Lysinibacillus agricola (Prokaryotes > Bacteria > Bacilli > Lysinibacillus)
Projected from a reference pathway through KEGG orthologs, so not all of it need apply to this organism.
Class: Metabolism > Energy metabolism

Methane is metabolized principally by methanotrophs and methanogens in the global carbon cycle. Methanotrophs consume methane as the only source of carbon, while methanogens produce methane as a metabolic byproduct. Methylotrophs, which are microorganisms that can obtain energy for growth by oxidizing one-carbon compounds, such as methanol and methane, are situated between methanotrophs and methanogens. Methanogens can obtain energy for growth by converting a limited number of substrates to methane under anaerobic conditions. Three types of methanogenic pathways are known: CO2 to methane, methanol to methane, and acetate to methane. Methanogens use 2-mercaptoethanesulfonate (CoM; coenzyme M) as the terminal methyl carrier in methanogenesis and have four enzymes for CoM biosynthesis. Coenzyme B-Coenzyme M heterodisulfide reductase (Hdr), requiring for the final reaction steps of methanogenic pathway, is divided into two types: cytoplasmic HdrABC in most methanogens and membrane-bound HdrED in Methanosarcina species. In methanotrophs and methyltrophs methane is oxidized to form formaldehyde, which is at the diverging point for further oxidation to CO2 for energy source and assimilation for biosynthesis. There are three pathways that convert formaldehyde to C2 or C3 compounds: serine pathway, ribulose monophosphate pathway, and xylulose monophosphate pathway. The first two pathways are found in prokaryotes and the third is found in yeast. As a special case of methylotrophs, various amines can be used as carbon sources in trimethylamine metabolism.

Formaldehyde assimilation, ribulose monophosphate pathway (module M00345, partly present):
1) D-Ribulose 5-phosphate + Formaldehyde <=> D-arabino-Hex-3-ulose 6-phosphate (R05338, EC 4.1.2.43). Catalysed by 3-hexulose-6-phosphate synthase: FJQ98_01550.
2) D-arabino-Hex-3-ulose 6-phosphate => D-Fructose 6-phosphate. Reaction R05339. No gene is listed for this step.
3) D-Fructose 6-phosphate => D-Fructose 1,6-bisphosphate. ATP + D-Fructose 6-phosphate <=> ADP + D-Fructose 1,6-bisphosphate (R00756, EC 2.7.1.11). Catalysed by 6-phosphofructokinase 1: pfkA (FJQ98_21615).
4) D-Fructose 1,6-bisphosphate <=> D-Glyceraldehyde 3-phosphate. D-Fructose 1,6-bisphosphate <=> Glycerone phosphate + D-Glyceraldehyde 3-phosphate (R01068, EC 4.1.2.13). Catalysed by fructose-bisphosphate aldolase, class II: FJQ98_03485.

Further reactions:
Glycine => L-Serine. 5,10-Methylenetetrahydrofolate + Glycine + H2O <=> Tetrahydrofolate + L-Serine (R00945, EC 2.1.2.1). Catalysed by glycine hydroxymethyltransferase: FJQ98_03580, FJQ98_23015.
Oxaloacetate => (S)-Malate. (S)-Malate + NAD+ <=> Oxaloacetate + NADH + H+ (R00342, EC 1.1.1.37). Catalysed by malate dehydrogenase: mdh (FJQ98_09140), mdh (FJQ98_21585).
Acetate <=> Acetyl-CoA. ATP + Acetate + CoA <=> AMP + Diphosphate + Acetyl-CoA (R00235, EC 6.2.1.1). Catalysed by acetyl-CoA synthetase: FJQ98_21725, acsA (FJQ98_21895), FJQ98_25370.
(2R)-3-Sulfolactate => 3-Sulfopyruvate. (2R)-3-Sulfolactate + NAD+ <=> 3-Sulfopyruvate + NADH + H+ (R07136, EC 1.1.1.37). Catalysed by malate dehydrogenase: mdh.
D-Fructose 1,6-bisphosphate => D-Fructose 6-phosphate. D-Fructose 1,6-bisphosphate + H2O <=> D-Fructose 6-phosphate + Orthophosphate (R00762, EC 3.1.3.11). Catalysed by fructose-1,6-bisphosphatase II: glpX (FJQ98_03500).
3-Phosphonooxypyruvate => O-Phospho-L-serine. O-Phospho-L-serine + 2-Oxoglutarate <=> 3-Phosphonooxypyruvate + L-Glutamate (R04173, EC 2.6.1.52). Catalysed by phosphoserine aminotransferase: serC (FJQ98_18995).
L-Serine => 5,10-Methylenetetrahydromethanopterin. L-Serine + 5,6,7,8-Tetrahydromethanopterin <=> 5,10-Methylenetetrahydromethanopterin + Glycine + H2O (R09099, EC 2.1.2.1). Catalysed by glycine hydroxymethyltransferase: FJQ98_03580, FJQ98_23015.
2-Phospho-D-glycerate <=> 3-Phospho-D-glycerate (R01518, EC 5.4.2.11). Catalysed by 2,3-bisphosphoglycerate-dependent phosphoglycerate mutase: FJQ98_12265, FJQ98_13365.
Formate => CO2. Formate + NAD+ <=> H+ + CO2 + NADH (R00519, EC 1.17.1.9). Catalysed by formate dehydrogenase major subunit: fdhF (FJQ98_20975).

Compounds on the reference map, across all species:
CO2; Pyruvate; Acetyl-CoA; Acetate; Oxaloacetate; Glycine; Glyoxylate; Formate; L-Serine; Formaldehyde; Phosphoenolpyruvate; L-Tyrosine; D-Fructose 6-phosphate; Tetrahydrofolate; Glycerone phosphate; D-Glyceraldehyde 3-phosphate; Methanol; 5,10-Methylenetetrahydrofolate; (S)-Malate; Hydroxypyruvate; Glycerone; 3-Phospho-D-glycerate; D-Ribulose 5-phosphate; Methylamine; Acetyl phosphate; D-Xylulose 5-phosphate; CO; D-Glycerate; 2-Oxoadipate; D-Fructose 1,6-bisphosphate; Tyramine; Dimethylamine; Trimethylamine; Sulfoacetaldehyde; 2-Phospho-D-glycerate; Methanofuran; Coenzyme F420; Formylmethanofuran; O-Phospho-L-serine; S-Formylglutathione; N-Methyl-L-glutamate; Reduced coenzyme F420; Trimethylamine N-oxide; 5,6,7,8-Tetrahydromethanopterin; 5-Formyl-5,6,7,8-tetrahydromethanopterin; Methane; 3-Phosphonooxypyruvate; Coenzyme M; 2-(Methylthio)ethanesulfonate; 5,10-Methenyltetrahydromethanopterin; L-Malyl-CoA; 5,10-Methylenetetrahydromethanopterin; 5-Methyl-5,6,7,8-tetrahydromethanopterin; Coenzyme B; 5-Amino-6-(1-D-ribitylamino)uracil; Coenzyme M 7-mercaptoheptanoylthreonine-phosphate heterodisulfide; 3-Sulfopyruvate; D-arabino-Hex-3-ulose 6-phosphate; (2R)-O-Phospho-3-sulfolactate; (2R)-3-Sulfolactate; S-(Hydroxymethyl)glutathione; (R)-(Homo)2-citrate; 2-Oxopimelate; 2-Oxosuberate; 7-Oxoheptanoic acid; 7-Mercaptoheptanoic acid; 7-Mercaptoheptanoylthreonine; (-)-threo-Iso(homo)2-citrate; (R)-(Homo)3-citrate; (-)-threo-Iso(homo)3-citrate; 5-Methyl-H4SPT; Tetrahydrosarcinapterin; Coenzyme F420-3; Coenzyme F420-1; Coenzyme F420-0; 7,8-Didemethyl-8-hydroxy-5-deazariboflavin; (2S)-Lactyl-2-diphospho-5'-guanosine; (2S)-2-Phospholactate; cis-(Homo)2-aconitate; cis-(Homo)3-aconitate; gamma-Glutamyltyramine; (5-Formylfuran-3-yl)methyl phosphate; [5-(Aminomethyl)furan-3-yl]methyl phosphate; [5-(Aminomethyl)furan-3-yl]methyl diphosphate; (4-{4-[2-(gamma-L-Glutamylamino)ethyl]phenoxymethyl}furan-2-yl)methanamine; 5-Amino-5-(4-hydroxybenzyl)-6-(D-ribitylimino)-5,6-dihydrouracil; Dehydro coenzyme F420-0; Enolpyruvoyl-2-diphospho-5'-guanosine

Related pathways:
Glycolysis / Gluconeogenesis; Pentose phosphate pathway; Glycine, serine and threonine metabolism; Lysine biosynthesis; Glyoxylate and dicarboxylate metabolism; Other carbon fixation pathways; Riboflavin metabolism; Folate biosynthesis; Nitrogen metabolism; Sulfur metabolism
